EMBL GEMs Acholeplasma laidlawii PG 8A: Tyrosine, Tryptophan, and Phenylalanine Metabolism
Organism: Acholeplasma laidlawii PG 8A
15 reactions and 12 genes.
The model file names no subsystems; reactions are grouped by the subsystem or pathway that their identifiers have in BiGG, VMH, KEGG or MetaCyc, so a group may be only a fragment of its pathway.

- D-Erythrose 4-phosphate + H2O + Phosphoenolpyruvate → 2-Dehydro-3-deoxy-D-arabino-heptonate 7-phosphate + Phosphate in the cytosol. 3-deoxy-D-arabino-heptulosonate 7-phosphate synthetase (EC 2.5.1.54), encoded by WP_012242172.1.
- 2-Dehydro-3-deoxy-D-arabino-heptonate 7-phosphate → 3-Dehydroquinate + Phosphate in the cytosol. 3-dehydroquinate synthase (EC 4.2.3.4), encoded by WP_012242174.1.
- 3-Dehydroquinate → 3-Dehydroshikimate + H2O in the cytosol. 3-dehydroquinate dehydratase, irreversible (EC 4.2.1.10), encoded by WP_012242823.1.
- 3-Dehydroshikimate + H+ + Nicotinamide adenine dinucleotide phosphate - reduced ⇌ Nicotinamide adenine dinucleotide phosphate + Shikimate in the cytosol. Shikimate dehydrogenase (EC 1.1.1.282), encoded by WP_012242177.1.
- ATP + Shikimate → ADP + H+ + Shikimate 5-phosphate in the cytosol. Shikimate kinase (EC 2.7.1.71), encoded by WP_012242824.1.
- Phosphoenolpyruvate + Shikimate 5-phosphate ⇌ 5-O-(1-Carboxyvinyl)-3-phosphoshikimate + Phosphate in the cytosol. 3-phosphoshikimate 1-carboxyvinyltransferase (EC 2.5.1.19), encoded by WP_041633733.1.
- 5-O-(1-Carboxyvinyl)-3-phosphoshikimate → Chorismate + Phosphate in the cytosol. Chorismate synthase (EC 4.2.3.5), encoded by WP_012242178.1.
- Chorismate → Prephenate in the cytosol. Chorismate mutase (EC 5.4.99.5), encoded by WP_012242172.1 or WP_012242176.1.
- Nicotinamide adenine dinucleotide + Prephenate → 3-(4-Hydroxyphenyl)pyruvate + CO2 + Nicotinamide adenine dinucleotide - reduced in the cytosol. Prephenate dehydrogenase (EC 1.3.1.12), encoded by WP_012242173.1.
- 2-Oxoglutarate + L-Tyrosine ⇌ 3-(4-Hydroxyphenyl)pyruvate + L-Glutamate in the cytosol. Tyrosine transaminase (EC 2.6.1.1, 2.6.1.5, 2.6.1.57), encoded by WP_012241996.1.
- 2-Oxoglutarate + L-Phenylalanine ⇌ L-Glutamate + Phenylpyruvate in the cytosol. Phenylalanine transaminase (EC 2.6.1.9), encoded by WP_012241996.1.
- H+ + Prephenate → CO2 + H2O + Phenylpyruvate in the cytosol. Prephenate dehydratase (EC 4.2.1.91), encoded by WP_012242176.1 or WP_012242511.1.
- H+ + Indolepyruvate ⇌ CO2 + Indole 3 acetaldehyde in the cytosol. Indole 3 pyruvate decarboxylase (EC 4.1.1.74), no gene assigned.
- H2O + L-Tryptophan ⇌ Indole + Ammonium + Pyruvate in the cytosol. Tryptophanase (L-tryptophan) (EC 4.1.99.1), no gene assigned.
- Indole + L-Serine → H2O + L-Tryptophan in the cytosol. Tryptophan synthase (indole) (EC 4.2.1.20), encoded by WP_012242723.1.

Genes: WP_012242172.1, WP_012242176.1, WP_012242178.1, WP_012242174.1, WP_012242823.1, WP_012241996.1, WP_012242173.1, WP_012242511.1, WP_041633733.1, WP_012242177.1, WP_012242824.1, WP_012242723.1